Inositol phosphate metabolism - Desertifilum tharense
KEGG pathway dtb00562
Organism: Desertifilum tharense (Prokaryotes > Bacteria > Cyanobacteriota > Desertifilum)
The steps and any description are KEGG's general ones. This genome's genes are matched to them by orthology.
Only part of this genome's gene assignments is listed here.
Class: Metabolism > Carbohydrate metabolism

Reactions
* Glycerone phosphate => D-Glyceraldehyde 3-phosphate. D-Glyceraldehyde 3-phosphate <=> Glycerone phosphate (R01015, EC 5.3.1.1). Catalysed by triosephosphate isomerase (TIM): tpiA (BH720_006555).
